Organism: Aptenodytes patagonicus. Proteins placed by automatic annotation (unreviewed entries).

Sub-pathway: GMP from XMP (L-Gln route)
Step 1 of 1: GMP synthase (glutamine-hydrolyzing) (EC 6.3.5.2). Genes: GMPS (FQA23_0000647, A0A8J4L223)
  XMP + L-glutamine + ATP + H2O = GMP + L-glutamate + AMP + diphosphate + 2 H(+) [RHEA:11680]

Pathway: GMP biosynthesis (purine metabolism) in Aptenodytes patagonicus.
